Subunit: ACO1
Organism: Homo sapiens

Predicted complexes listed under this subunit:
1. ACO1, CDA [hu.MAP3]
2. ACO1, PDLIM4 [hu.MAP]
3. ACO1, ISOC1 [hu.MAP2]
4. ACO1, DUT, GLOD4 [hu.MAP2]
5. ACO1, PDLIM4, CDO1 [hu.MAP]
6. ACO1, PDLIM4, PHYKPL [hu.MAP]
7. ACO1, CIART, RBP7, REXO2, HEBP2 [hu.MAP3]
8. LIN7A, ACO1, CDA, MPP2, HAGHL, PALS2 [hu.MAP3]